# Methane metabolism - Kwoniella mangroviensis
KEGG pathway kmg00680
Organism: Kwoniella mangroviensis (Eukaryotes > Fungi > Basidiomycetes > Tremellomycetes)
Derived from the reference map by orthology, which does not show that the pathway is active here.
Class: Metabolism > Energy metabolism

Methane is metabolized principally by methanotrophs and methanogens in the global carbon cycle. Methanotrophs consume methane as the only source of carbon, while methanogens produce methane as a metabolic byproduct. Methylotrophs, which are microorganisms that can obtain energy for growth by oxidizing one-carbon compounds, such as methanol and methane, are situated between methanotrophs and methanogens. Methanogens can obtain energy for growth by converting a limited number of substrates to methane under anaerobic conditions. Three types of methanogenic pathways are known: CO2 to methane, methanol to methane, and acetate to methane. Methanogens use 2-mercaptoethanesulfonate (CoM; coenzyme M) as the terminal methyl carrier in methanogenesis and have four enzymes for CoM biosynthesis. Coenzyme B-Coenzyme M heterodisulfide reductase (Hdr), requiring for the final reaction steps of methanogenic pathway, is divided into two types: cytoplasmic HdrABC in most methanogens and membrane-bound HdrED in Methanosarcina species. In methanotrophs and methyltrophs methane is oxidized to form formaldehyde, which is at the diverging point for further oxidation to CO2 for energy source and assimilation for biosynthesis. There are three pathways that convert formaldehyde to C2 or C3 compounds: serine pathway, ribulose monophosphate pathway, and xylulose monophosphate pathway. The first two pathways are found in prokaryotes and the third is found in yeast. As a special case of methylotrophs, various amines can be used as carbon sources in trimethylamine metabolism.

## Formaldehyde assimilation, xylulose monophosphate pathway (module M00344, partly present)
(1) Formaldehyde => Glycerone. Reaction R01440. No gene is listed for this step.
(2) Glycerone => Glycerone phosphate. ATP + Glycerone <=> ADP + Glycerone phosphate (R01011, EC 2.7.1.29). Catalysed by triose/dihydroxyacetone kinase / FAD-AMP lyase (cyclizing): I203_100538 (30166925), I203_106366 (30167456).
(3) Glycerone phosphate <=> D-Fructose 1,6-bisphosphate. D-Fructose 1,6-bisphosphate <=> Glycerone phosphate + D-Glyceraldehyde 3-phosphate (R01068, EC 4.1.2.13). Catalysed by fructose-bisphosphate aldolase, class II: I203_107901 (30164608), I203_100545 (30166932).
(4) D-Fructose 1,6-bisphosphate => D-Fructose 6-phosphate. D-Fructose 1,6-bisphosphate + H2O <=> D-Fructose 6-phosphate + Orthophosphate (R00762, EC 3.1.3.11). Catalysed by fructose-1,6-bisphosphatase I: I203_104324 (30160542).

## Serine biosynthesis, glycerate-3P => serine (module M00020, partly present)
(1) 3-Phospho-D-glycerate => 3-Phosphonooxypyruvate. 3-Phospho-D-glycerate + NAD+ <=> 3-Phosphonooxypyruvate + NADH + H+ (R01513, EC 1.1.1.95). Catalysed by D-3-phosphoglycerate dehydrogenase / 2-oxoglutarate reductase: I203_100679 (30166599).
(2) 3-Phosphonooxypyruvate => O-Phospho-L-serine. O-Phospho-L-serine + 2-Oxoglutarate <=> 3-Phosphonooxypyruvate + L-Glutamate (R04173, EC 2.6.1.52). Catalysed by phosphoserine aminotransferase: I203_101439 (30165307).
(3) O-Phospho-L-serine => L-Serine. Reaction R00582. No gene is listed for this step.

## Further reactions
* Glycine => L-Serine. 5,10-Methylenetetrahydrofolate + Glycine + H2O <=> Tetrahydrofolate + L-Serine (R00945, EC 2.1.2.1). Catalysed by glycine hydroxymethyltransferase: I203_107265 (30161825).
* L-Serine => Hydroxypyruvate. L-Serine + Glyoxylate <=> Hydroxypyruvate + Glycine (R00588, EC 2.6.1.45). Catalysed by alanine-glyoxylate transaminase / serine-glyoxylate transaminase / serine-pyruvate transaminase: I203_103792 (30163928).
* 2-Phospho-D-glycerate <=> Phosphoenolpyruvate. 2-Phospho-D-glycerate <=> Phosphoenolpyruvate + H2O (R00658, EC 4.2.1.11). Catalysed by enolase 1/2/3: I203_101818 (30167198).
* Acetate <=> Acetyl phosphate. ATP + Acetate <=> ADP + Acetyl phosphate (R00315, EC 2.7.2.1). Catalysed by acetate kinase: I203_101989 (30162998).
* Acetate <=> Acetyl-CoA. ATP + Acetate + CoA <=> AMP + Diphosphate + Acetyl-CoA (R00235, EC 6.2.1.1). Catalysed by acetyl-CoA synthetase: I203_100705 (30166574).
* D-Fructose 6-phosphate => D-Fructose 1,6-bisphosphate. ATP + D-Fructose 6-phosphate <=> ADP + D-Fructose 1,6-bisphosphate (R00756, EC 2.7.1.11). Catalysed by 6-phosphofructokinase 1: I203_107196 (30161757).
* L-Serine => 5,10-Methylenetetrahydromethanopterin. L-Serine + 5,6,7,8-Tetrahydromethanopterin <=> 5,10-Methylenetetrahydromethanopterin + Glycine + H2O (R09099, EC 2.1.2.1). Catalysed by glycine hydroxymethyltransferase: I203_107265.
* 2-Phospho-D-glycerate <=> 3-Phospho-D-glycerate (R01518, EC 5.4.2.12). Catalysed by 2,3-bisphosphoglycerate-independent phosphoglycerate mutase: I203_106015 (30164306).
* Formate => CO2. Formate + NAD+ <=> H+ + CO2 + NADH (R00519, EC 1.17.1.9). Catalysed by formate dehydrogenase: I203_106437 (30167526).
* S-(Hydroxymethyl)glutathione => S-Formylglutathione. S-(Hydroxymethyl)glutathione + NAD+ <=> S-Formylglutathione + NADH + H+ (R06983, EC 1.1.1.284). Catalysed by S-(hydroxymethyl)glutathione dehydrogenase / alcohol dehydrogenase: I203_108601 (30168272).
* S-Formylglutathione => Formate. S-Formylglutathione + H2O <=> Formate + Glutathione (R00527, EC 3.1.2.12). Catalysed by S-formylglutathione hydrolase: I203_106710 (30167612).
